One subsystem of EMBL GEMs Mariprofundus ferrooxydans PV 1, a genome-scale metabolic model of Mariprofundus ferrooxydans PV 1: 19 reactions and 20 genes.
The model file names no subsystems; reactions are grouped by the subsystem or pathway that their identifiers have in BiGG, VMH, KEGG or MetaCyc, so a group may be only a fragment of its pathway.

1. 3-deoxy-D-arabino-heptulosonate 7-phosphate synthetase, EC 2.5.1.54
   D-Erythrose 4-phosphate + H2O + Phosphoenolpyruvate → 2-Dehydro-3-deoxy-D-arabino-heptonate 7-phosphate + Phosphate  (cytosol)
   Genes: WP_009849958.1

2. 3-dehydroquinate synthase, EC 4.2.3.4
   2-Dehydro-3-deoxy-D-arabino-heptonate 7-phosphate → 3-Dehydroquinate + Phosphate  (cytosol)
   Genes: WP_009849780.1

3. 3-dehydroquinate dehydratase, irreversible, EC 4.2.1.10
   3-Dehydroquinate → 3-Dehydroshikimate + H2O  (cytosol)
   Genes: WP_009850899.1

4. Shikimate dehydrogenase, EC 1.1.1.282
   3-Dehydroshikimate + H+ + NADPH ⇌ NADP+ + Shikimate  (cytosol)
   Genes: WP_009850284.1

5. Shikimate kinase, EC 2.7.1.71
   ATP + Shikimate → ADP + H+ + Shikimate 5-phosphate  (cytosol)
   Genes: WP_009851672.1

6. 3-phosphoshikimate 1-carboxyvinyltransferase, EC 2.5.1.19
   Phosphoenolpyruvate + Shikimate 5-phosphate ⇌ 5-O-(1-Carboxyvinyl)-3-phosphoshikimate + Phosphate  (cytosol)
   Genes: WP_009849253.1

7. Chorismate synthase, EC 4.2.3.5
   5-O-(1-Carboxyvinyl)-3-phosphoshikimate → Chorismate + Phosphate  (cytosol)
   Genes: WP_009849417.1

8. Anthranilate synthase, EC 4.1.3.27
   Chorismate + L-Glutamine → Anthranilate + L-Glutamate + H+ + Pyruvate  (cytosol)
   Genes: WP_009849980.1 and WP_009849981.1

9. Anthranilate phosphoribosyltransferase, EC 2.4.2.18
   Anthranilate + 5-Phospho-alpha-D-ribose 1-diphosphate → Diphosphate + N-(5-Phospho-D-ribosyl)anthranilate  (cytosol)
   Genes: WP_009849979.1 or WP_009851706.1

10. Phosphoribosylanthranilate isomerase (irreversible), EC 5.3.1.24
   N-(5-Phospho-D-ribosyl)anthranilate → 1-(2-Carboxyphenylamino)-1-deoxy-D-ribulose 5-phosphate  (cytosol)
   Genes: WP_009850175.1

11. Indole-3-glycerol-phosphate synthase, EC 4.1.1.48
   1-(2-Carboxyphenylamino)-1-deoxy-D-ribulose 5-phosphate + H+ → C'-(3-Indolyl)-glycerol 3-phosphate + CO2 + H2O  (cytosol)
   Genes: WP_009849978.1

12. Tryptophan synthase (indoleglycerol phosphate), EC 4.2.1.20
   C'-(3-Indolyl)-glycerol 3-phosphate + L-Serine → Glyceraldehyde 3-phosphate + H2O + L-Tryptophan  (cytosol)
   Genes: WP_009850176.1 and WP_009850177.1

13. Tryptophan synthase (indoleglycerol phosphate), EC 4.2.1.20
   C'-(3-Indolyl)-glycerol 3-phosphate → Glyceraldehyde 3-phosphate + Indole  (cytosol)
   Genes: WP_009850177.1

14. Tryptophan synthase (indole), EC 4.2.1.20
   Indole + L-Serine → H2O + L-Tryptophan  (cytosol)
   Genes: WP_009850176.1

15. Phenylalanine transaminase, EC 2.6.1.9
   2-Oxoglutarate + L-Phenylalanine ⇌ L-Glutamate + Phenylpyruvate  (cytosol)
   Genes: WP_009849255.1 or WP_009849695.1 or WP_009851418.1

16. Tyrosine transaminase, EC 2.6.1.1, 2.6.1.5, 2.6.1.57
   2-Oxoglutarate + L-Tyrosine ⇌ 3-(4-Hydroxyphenyl)pyruvate + L-Glutamate  (cytosol)
   Genes: WP_009849255.1 or WP_009851418.1

17. Chorismate mutase, EC 5.4.99.5
   Chorismate → Prephenate  (cytosol)
   Genes: WP_009849256.1

18. Prephenate dehydrogenase, EC 1.3.1.12
   NAD+ + Prephenate → 3-(4-Hydroxyphenyl)pyruvate + CO2 + NADH  (cytosol)
   Genes: WP_009849253.1 or WP_009849254.1

19. Prephenate dehydratase, EC 4.2.1.91
   H+ + Prephenate → CO2 + H2O + Phenylpyruvate  (cytosol)
   Genes: WP_009849256.1

Subsystem: Tyrosine, Tryptophan, and Phenylalanine Metabolism